Teichoic acid biosynthesis - Psychroserpens sp. NJDZ02
KEGG pathway psyn00552
Organism: Psychroserpens sp. NJDZ02 (Prokaryotes > Bacteria > Bacteroidota > Psychroserpens)
Projected from a reference pathway through KEGG orthologs, so not all of it need apply to this organism.
Class: Metabolism > Glycan biosynthesis and metabolism

Teichoic acids (TAs) are a class of cell surface glycopolymers found in the cell wall of Gram-positive bacteria. They are anionic polymers consisting of glycerol phosphate (GroP) or ribitol phosphate (RboP) repeat units linked by phosphodiester bonds. There are two types of teichoic acids: wall teichoic acid (WTA), which is attached to peptidoglycan by a disaccharide linkage unit, and lipoteichoic acid (LTA), which is attached to the plasma membrane by the Glc-DAG anchor. The repat units of both WTA and LTA may further be modified by glycosyl residues and/or D-alanine esters, generating structural variations.

## Reactions
- di-trans,poly-cis-Undecaprenyl diphosphate => di-trans,poly-cis-Undecaprenyl phosphate. di-trans,poly-cis-Undecaprenyl diphosphate + H2O <=> di-trans,poly-cis-Undecaprenyl phosphate + Orthophosphate (R05627, EC 3.6.1.27). Catalysed by undecaprenyl-diphosphatase: E9099_05320; undecaprenyl-diphosphatase: E9099_01600.
